Pathway: Starch and sucrose metabolism - Rhodococcus ruber
KEGG pathway rrz00500
Organism: Rhodococcus ruber (Prokaryotes > Bacteria > Actinomycetota > Rhodococcus)
Genes are placed on KEGG's reference pathway by orthology. The organism may not use every step.
Class: Metabolism > Carbohydrate metabolism

Glycogen biosynthesis, glucose-1P => glycogen/starch (module M00854, complete in this genome)
1) D-Glucose 1-phosphate => UDP-glucose. UTP + D-Glucose 1-phosphate <=> Diphosphate + UDP-glucose (R00289, EC 2.7.7.9). Catalysed by UTP--glucose-1-phosphate uridylyltransferase: CS378_10370, CS378_22105.
2) UDP-glucose => Amylose. UDP-glucose + Amylose <=> UDP + Amylose (R00292, EC 2.4.1.11). Catalysed by glycogen synthase: CS378_06085.
3) From the substrate of step 1: D-Glucose 1-phosphate => ADP-glucose. ATP + D-Glucose 1-phosphate <=> Diphosphate + ADP-glucose (R00948, EC 2.7.7.27). Catalysed by glucose-1-phosphate adenylyltransferase: glgC (CS378_23460).
4) ADP-glucose => Amylose. Reaction R02421. No gene is listed for this step.
5) Amylose <=> Starch (R02110, EC 2.4.1.18). Catalysed by 1,4-alpha-glucan branching enzyme: CS378_00050; 1,4-alpha-glucan branching enzyme: CS378_06080.

Trehalose biosynthesis, D-glucose-1P => trehalose (module M00565, partly present)
1) D-Glucose 1-phosphate => ADP-glucose. Reaction R00948 (glgC), as in step 3 of module M00854.
2) ADP-glucose => Amylose. Reaction R02421. No gene is listed for this step.
3) Amylose => Starch. Reaction R02110 (CS378_00050, CS378_06080), as in step 5 of module M00854.
4) Starch => Maltodextrin. Starch + n H2O <=> (n+1) Maltodextrin (R11261, EC 3.2.1.68). Catalysed by isoamylase: glgX (CS378_04760), glgX (CS378_06140).
5) Maltodextrin <=> 1-alpha-D-[(1->4)-alpha-D-Glucosyl](n-1)-alpha-D-glucopyranoside (R01824, EC 5.4.99.15). Catalysed by (1->4)-alpha-D-glucan 1-alpha-D-glucosylmutase: treY (CS378_04765).
6) 1-alpha-D-[(1->4)-alpha-D-Glucosyl](n-1)-alpha-D-glucopyranoside => alpha,alpha-Trehalose. 1-alpha-D-[(1->4)-alpha-D-Glucosyl](n-1)-alpha-D-glucopyranoside + H2O <=> alpha,alpha-Trehalose + Maltodextrin (R11256, EC 3.2.1.141). Catalysed by maltooligosyltrehalose trehalohydrolase: treZ (CS378_04850).

Glycogen degradation, glycogen => glucose-6P (module M00855, partly present)
1) Starch => D-Glucose 1-phosphate. Starch + Orthophosphate <=> Amylose + D-Glucose 1-phosphate (R02111, EC 2.4.1.1). Catalysed by glycogen phosphorylase: CS378_00060; 4-alpha-glucanotransferase: malQ (CS378_24765).
2) D-Glucose 1-phosphate <=> D-Glucose 6-phosphate (R08639, EC 5.4.2.2). Catalysed by phosphoglucomutase: CS378_06335.

Further reactions
- D-Glucose 1-phosphate => CDP-glucose. CTP + D-Glucose 1-phosphate <=> Diphosphate + CDP-glucose (R00956, EC 2.7.7.33). Catalysed by glucose-1-phosphate cytidylyltransferase: CS378_22540.
- D-Glucose => D-Glucose 6-phosphate. ATP + D-Glucose <=> ADP + D-Glucose 6-phosphate (R00299, EC 2.7.1.2). Catalysed by glucokinase: CS378_05125, CS378_12335, CS378_14990.
- alpha,alpha-Trehalose => D-Glucose. alpha,alpha-Trehalose + H2O <=> 2 D-Glucose (R00010, EC 3.2.1.28). Catalysed by alpha,alpha-trehalase: otsB (CS378_00365).
- D-Glucose 6-phosphate <=> D-Fructose 6-phosphate (R00771, EC 5.3.1.9). Catalysed by glucose-6-phosphate isomerase: CS378_21875.
- UDP-glucose + D-Glucose 6-phosphate => alpha,alpha'-Trehalose 6-phosphate. UDP-glucose + alpha-D-Glucose 6-phosphate <=> UDP + alpha,alpha'-Trehalose 6-phosphate (R02737, EC 2.4.1.15). Catalysed by trehalose 6-phosphate synthase: CS378_04480, CS378_19930.
- alpha,alpha'-Trehalose 6-phosphate => alpha,alpha-Trehalose. alpha,alpha'-Trehalose 6-phosphate + H2O <=> alpha,alpha-Trehalose + Orthophosphate (R02778, EC 3.1.3.12). Catalysed by trehalose 6-phosphate phosphatase: otsB (CS378_18610).
- D-Glucose 1-phosphate + ADP-glucose => alpha-Maltose 1-phosphate. ADP-glucose + D-Glucose 1-phosphate <=> ADP + alpha-Maltose 1-phosphate (R11530, EC 2.4.1.342). Catalysed by alpha-maltose-1-phosphate synthase: CS378_23455.
- alpha-Maltose 1-phosphate => Amylose. alpha-Maltose 1-phosphate + Amylose(n) <=> Orthophosphate + Amylose(n+2) (R09994, EC 2.4.99.16). Catalysed by starch synthase (maltosyl-transferring): CS378_00055.
- Cellobiose => D-Glucose. Cellobiose + H2O <=> 2 D-Glucose (R00306, EC 3.2.1.21). Catalysed by beta-glucosidase: CS378_04640.
- Cellodextrin => Cellobiose + D-Glucose. Cellodextrin + (n-2) H2O <=> (n-2) D-Glucose + Cellobiose (R02887, EC 3.2.1.21). Catalysed by beta-glucosidase: CS378_04640.
- Starch <=> Dextrin + Maltose (R02112, EC 3.2.1.1). Catalysed by maltose alpha-D-glucosyltransferase / alpha-amylase: treS (CS378_21150).
- Maltose => D-Glucose. Maltose + H2O <=> 2 D-Glucose (R00028, EC 3.2.1.20). Catalysed by alpha-glucosidase: CS378_00590.
- Maltose <=> alpha,alpha-Trehalose (R01557, EC 5.4.99.16). Catalysed by maltose alpha-D-glucosyltransferase / alpha-amylase: treS.
- Maltose => D-Glucose + Amylose. Amylose + n D-Glucose <=> n Maltose (R05196, EC 2.4.1.25). Catalysed by 4-alpha-glucanotransferase: malQ.
- Maltose => alpha-Maltose 1-phosphate. ATP + Maltose <=> ADP + alpha-Maltose 1-phosphate (R09945, EC 2.7.1.175). Catalysed by maltokinase: CS378_21145.
- Maltodextrin => Maltose. Maltodextrin + H2O <=> Maltose (R11262, EC 3.2.1.1). Catalysed by maltose alpha-D-glucosyltransferase / alpha-amylase: treS.
- Sucrose => D-Glucose + D-Fructose. Sucrose + H2O <=> D-Fructose + D-Glucose (R00801, EC 3.2.1.20). Catalysed by alpha-glucosidase: CS378_00590.
- D-Fructose => D-Fructose 6-phosphate. ATP + D-Fructose <=> ADP + D-Fructose 6-phosphate (R00760, EC 2.7.1.4). Catalysed by fructokinase: CS378_23090.
- beta-D-Glucoside => D-Glucose. beta-D-Glucoside + H2O <=> D-Glucose + ROH (R03527, EC 3.2.1.21). Catalysed by beta-glucosidase: CS378_04640.

Compounds on the reference map, across all species
UDP-glucose; D-Glucose; D-Fructose 6-phosphate; Sucrose; D-Glucose 6-phosphate; D-Fructose; D-Glucose 1-phosphate; Cellobiose; Maltose; Isomaltose; Starch; Dextran; GDP-glucose; ADP-glucose; CDP-glucose; beta-D-Glucose 1-phosphate; alpha,alpha'-Trehalose 6-phosphate; Amylose; Dextrin; Cellulose; beta-D-Glucoside; 1,3-beta-D-Glucan; Cyclomaltodextrin; alpha,alpha-Trehalose; alpha-D-Glucose 1,6-bisphosphate; Levanbiose; Cellodextrin; Maltodextrin; Sucrose 6'-phosphate; Maltose 6'-phosphate; (2,1-beta-D-Fructosyl)n; 6-Phospho-beta-D-glucosyl-(1,4)-D-glucose; 3-Ketosucrose; Levan; 1-alpha-D-[(1->4)-alpha-D-Glucosyl](n-1)-alpha-D-glucopyranoside; Sucrose 6-phosphate; alpha-Maltose 1-phosphate

Modules complete in this genome
- Glycogen biosynthesis, glucose-1P => glycogen/starch (M00854)

Related pathways
- Glycolysis / Gluconeogenesis; Mycolic acid biosynthesis; Amino sugar and nucleotide sugar metabolism
